3-deoxy-D-manno-octulosonate biosynthesis in Polaribacter filamentus

Class: Carbohydrate biosynthesis. Proteins placed by automatic annotation (unreviewed entries).

Sub-pathway: 3-deoxy-D-manno-octulosonate from D-ribulose 5-phosphate
Step 2 of 3: 3-deoxy-8-phosphooctulonate synthase (EC 2.5.1.55). Genes: BST83_02315 (A0A2S7KU68)
  D-arabinose 5-phosphate + phosphoenolpyruvate + H2O = 3-deoxy-alpha-D-manno-2-octulosonate-8-phosphate + phosphate [RHEA:14053]
